Methylophilus_sp__Leaf414_SEED_model (roschlec/phdproject): Galactose metabolism
Organism: Methylophilus sp. Leaf414
7 reactions and 6 genes.
The model file names no subsystems; reactions are grouped by the subsystem or pathway that their identifiers have in BiGG, VMH, KEGG or MetaCyc, so a group may be only a fragment of its pathway.

1. UTP:D-Tagatose 6-phosphate 1-phosphotransferase, EC 2.7.1.11
   UTP + D-Tagatose 6-phosphate ⇌ UDP + H+ + D-Tagatose 1,6-biphosphate  (cytosol_0)
   Genes: fig|6666666.367529.peg.1716

2. CTP:D-Tagatose 6-phosphate 1-phosphotransferase, EC 2.7.1.11
   CTP + D-Tagatose 6-phosphate ⇌ H+ + CDP + D-Tagatose 1,6-biphosphate  (cytosol_0)
   Genes: fig|6666666.367529.peg.1716

3. ATP:D-tagatose-6-phosphate 1-phosphotransferase, EC 2.7.1.11, 2.7.1.144, 2.7.1.56
   ATP + D-Tagatose 6-phosphate ⇌ ADP + H+ + D-Tagatose 1,6-biphosphate  (cytosol_0)
   Genes: fig|6666666.367529.peg.1716

4. ITP:D-Tagatose 6-phosphate 1-phosphotransferase, EC 2.7.1.11
   ITP + D-Tagatose 6-phosphate ⇌ H+ + IDP + D-Tagatose 1,6-biphosphate  (cytosol_0)
   Genes: fig|6666666.367529.peg.1716

5. UDPglucose 4-epimerase, EC 5.1.3.2
   UDP-glucose ⇌ UDP-galactose  (cytosol_0)
   Genes: fig|6666666.367529.peg.2525 or fig|6666666.367529.peg.2365 or fig|6666666.367529.peg.2355

6. UDP-D-galactopyranose furanomutase, EC 5.4.99.9
   UDP-galactose ⇌ UDP-D-galacto-1,4-furanose  (cytosol_0)
   Genes: fig|6666666.367529.peg.540

7. 2 dehydro 3 deoxy D galactonate 6 phosphate D glyceraldehyde 3 phosphate lyase pyruvate forming, EC 4.1.2.21, 4.1.2.55
   2-Dehydro-3-deoxy-D-galactonate 6-phosphate ⇌ Pyruvate + Glyceraldehyde3-phosphate  (cytosol_0)
   Genes: fig|6666666.367529.peg.2723

Genes: fig|6666666.367529.peg.1716, fig|6666666.367529.peg.2525, fig|6666666.367529.peg.2365, fig|6666666.367529.peg.2355, fig|6666666.367529.peg.540, fig|6666666.367529.peg.2723